Lysine biosynthesis - Aquipseudomonas campi
KEGG pathway pcam00300
Organism: Aquipseudomonas campi (Prokaryotes > Bacteria > other Gammaproteobacteria > Aquipseudomonas)
The steps and any description are KEGG's general ones. This genome's genes are matched to them by orthology.
Class: Metabolism > Amino acid metabolism

Lysine biosynthesis, succinyl-DAP pathway, aspartate => lysine (module M00016, complete in this genome):
Step 1: L-Aspartate => 4-Phospho-L-aspartate. ATP + L-Aspartate <=> ADP + 4-Phospho-L-aspartate (R00480, EC 2.7.2.4). Catalysed by aspartate kinase: HNE05_05380.
Step 2: 4-Phospho-L-aspartate => L-Aspartate 4-semialdehyde. L-Aspartate 4-semialdehyde + Orthophosphate + NADP+ <=> 4-Phospho-L-aspartate + NADPH + H+ (R02291, EC 1.2.1.11). Catalysed by aspartate-semialdehyde dehydrogenase: asd (HNE05_10325).
Step 3: L-Aspartate 4-semialdehyde => (2S,4S)-4-Hydroxy-2,3,4,5-tetrahydrodipicolinate. L-Aspartate 4-semialdehyde + Pyruvate <=> (2S,4S)-4-Hydroxy-2,3,4,5-tetrahydrodipicolinate + H2O (R10147, EC 4.3.3.7). Catalysed by 4-hydroxy-tetrahydrodipicolinate synthase: HNE05_11790.
Step 4: (2S,4S)-4-Hydroxy-2,3,4,5-tetrahydrodipicolinate => 2,3,4,5-Tetrahydrodipicolinate. 2,3,4,5-Tetrahydrodipicolinate + NAD+ + H2O <=> (2S,4S)-4-Hydroxy-2,3,4,5-tetrahydrodipicolinate + NADH + H+ (R04198, EC 1.17.1.8). Catalysed by 4-hydroxy-tetrahydrodipicolinate reductase: dapB (HNE05_14305). Alternatively: 2,3,4,5-Tetrahydrodipicolinate + NADP+ + H2O <=> (2S,4S)-4-Hydroxy-2,3,4,5-tetrahydrodipicolinate + NADPH + H+ (R04199, EC 1.17.1.8). Catalysed by 4-hydroxy-tetrahydrodipicolinate reductase: dapB.
Step 5: 2,3,4,5-Tetrahydrodipicolinate => N-Succinyl-2-L-amino-6-oxoheptanedioate. Succinyl-CoA + 2,3,4,5-Tetrahydrodipicolinate + H2O <=> CoA + N-Succinyl-2-L-amino-6-oxoheptanedioate (R04365, EC 2.3.1.117). Catalysed by 2,3,4,5-tetrahydropyridine-2,6-dicarboxylate N-succinyltransferase: dapD (HNE05_03205).
Step 6: N-Succinyl-2-L-amino-6-oxoheptanedioate <=> N-Succinyl-LL-2,6-diaminoheptanedioate. N-Succinyl-LL-2,6-diaminoheptanedioate + 2-Oxoglutarate <=> N-Succinyl-2-L-amino-6-oxoheptanedioate + L-Glutamate (R04475, EC 2.6.1.17). Catalysed by N-succinyldiaminopimelate aminotransferase: dapC (HNE05_03220).
Step 7: N-Succinyl-LL-2,6-diaminoheptanedioate => LL-2,6-Diaminoheptanedioate. N-Succinyl-LL-2,6-diaminoheptanedioate + H2O <=> Succinate + LL-2,6-Diaminoheptanedioate (R02734, EC 3.5.1.18). Catalysed by succinyl-diaminopimelate desuccinylase: dapE (HNE05_03160).
Step 8: LL-2,6-Diaminoheptanedioate <=> meso-2,6-Diaminoheptanedioate (R02735, EC 5.1.1.7). Catalysed by diaminopimelate epimerase: dapF (HNE05_18955).
Step 9: meso-2,6-Diaminoheptanedioate => L-Lysine. meso-2,6-Diaminoheptanedioate <=> L-Lysine + CO2 (R00451, EC 4.1.1.20). Catalysed by diaminopimelate decarboxylase: lysA (HNE05_18960).

Further reactions:
* 2-Oxoadipate <=> L-2-Aminoadipate. L-2-Aminoadipate + 2-Oxoglutarate <=> 2-Oxoadipate + L-Glutamate (R01939, EC 2.6.1.39). Catalysed by 2-aminoadipate transaminase: HNE05_08405.
* meso-2,6-Diaminoheptanedioate => UDP-N-acetylmuramoyl-L-alanyl-gamma-D-glutamyl-meso-2,6-diaminopimelate. ATP + UDP-N-acetylmuramoyl-L-alanyl-D-glutamate + meso-2,6-Diaminoheptanedioate <=> ADP + Orthophosphate + UDP-N-acetylmuramoyl-L-alanyl-gamma-D-glutamyl-meso-2,6-diaminopimelate (R02788, EC 6.3.2.13). Catalysed by UDP-N-acetylmuramoyl-L-alanyl-D-glutamate--2,6-diaminopimelate ligase: HNE05_13920.
* UDP-N-acetylmuramoyl-L-alanyl-gamma-D-glutamyl-meso-2,6-diaminopimelate => UDP-N-acetylmuramoyl-L-alanyl-D-glutamyl-6-carboxy-L-lysyl-D-alanyl-D-alanine. ATP + UDP-N-acetylmuramoyl-L-alanyl-gamma-D-glutamyl-meso-2,6-diaminopimelate + D-Alanyl-D-alanine <=> ADP + Orthophosphate + UDP-N-acetylmuramoyl-L-alanyl-D-glutamyl-6-carboxy-L-lysyl-D-alanyl-D-alanine (R04617, EC 6.3.2.10). Catalysed by UDP-N-acetylmuramoyl-tripeptide--D-alanyl-D-alanine ligase: HNE05_13915.
* L-Homoserine <=> L-Aspartate 4-semialdehyde. L-Homoserine + NAD+ <=> L-Aspartate 4-semialdehyde + NADH + H+ (R01773, EC 1.1.1.3). Catalysed by homoserine dehydrogenase: HNE05_13365.
* L-Homoserine <=> L-Aspartate 4-semialdehyde. L-Homoserine + NADP+ <=> L-Aspartate 4-semialdehyde + NADPH + H+ (R01775, EC 1.1.1.3). Catalysed by homoserine dehydrogenase: HNE05_13365.

Compounds on the reference map, across all species:
Acetyl-CoA; 2-Oxoglutarate; L-Lysine; L-Aspartate; L-Homoserine; 2-Oxoadipate; L-Aspartate 4-semialdehyde; N6-(L-1,3-Dicarboxypropyl)-L-lysine; LL-2,6-Diaminoheptanedioate; meso-2,6-Diaminoheptanedioate; L-2-Aminoadipate; (R)-2-Hydroxybutane-1,2,4-tricarboxylate; 4-Phospho-L-aspartate; L-2-Amino-6-oxoheptanedioate; 2,3,4,5-Tetrahydrodipicolinate; (Z)-But-1-ene-1,2,4-tricarboxylate; L-2-Aminoadipate 6-semialdehyde; N6-Acetyl-LL-2,6-diaminoheptanedioate; N-Succinyl-LL-2,6-diaminoheptanedioate; N-Succinyl-2-L-amino-6-oxoheptanedioate; UDP-N-acetylmuramoyl-L-alanyl-gamma-D-glutamyl-meso-2,6-diaminopimelate; UDP-N-acetylmuramoyl-L-alanyl-D-glutamyl-6-carboxy-L-lysyl-D-alanyl-D-alanine; alpha-Aminoadipoyl-S-acyl enzyme; N-Acetyl-L-2-amino-6-oxopimelate; L-2-Aminoadipate adenylate; Homoisocitrate; L-Pyrrolysine; LysW-gamma-L-alpha-aminoadipate; LysW-gamma-L-alpha-aminoadipyl 6-phosphate; LysW-gamma-L-alpha-aminoadipate 6-semialdehyde; LysW-gamma-L-lysine; (2S,4S)-4-Hydroxy-2,3,4,5-tetrahydrodipicolinate; (2R,3R)-3-Methylornithine; (2R,3R)-3-Methylornithinyl-N6-lysine; (2R,3R)-3-Methylglutamyl-5-semialdehyde-N6-lysine

Modules complete in this genome:
* Lysine biosynthesis, succinyl-DAP pathway, aspartate => lysine (M00016)

Related pathways:
* Glycolysis / Gluconeogenesis; Citrate cycle (TCA cycle); Alanine, aspartate and glutamate metabolism; Glycine, serine and threonine metabolism; Lysine degradation; Peptidoglycan biosynthesis; Pyruvate metabolism
